Organism: Nocardioides euryhalodurans. Proteins placed by automatic annotation (unreviewed entries).

Sub-pathway: IMP from 5-formamido-1-(5-phospho-D-ribosyl)imidazole-4-carboxamide
Step 1 of 1: IMP cyclohydrolase (EC 3.5.4.10); phosphoribosylaminoimidazolecarboxamide formyltransferase (EC 2.1.2.3). Genes: purH (EXE57_07295, A0A4P7GJE3)
  IMP + H2O = 5-formamido-1-(5-phospho-D-ribosyl)imidazole-4-carboxamide [RHEA:18445]
  (6R)-10-formyltetrahydrofolate + 5-amino-1-(5-phospho-beta-D-ribosyl)imidazole-4-carboxamide = 5-formamido-1-(5-phospho-D-ribosyl)imidazole-4-carboxamide + (6S)-5,6,7,8-tetrahydrofolate [RHEA:22192]

Sub-pathway: N(1)-(5-phospho-D-ribosyl)glycinamide from 5-phospho-alpha-D-ribose 1-diphosphate
Step 1 of 2: amidophosphoribosyltransferase (EC 2.4.2.14). Genes: purF (EXE57_14070, A0A4P7GML6)
  5-phospho-beta-D-ribosylamine + L-glutamate + diphosphate = 5-phospho-alpha-D-ribose 1-diphosphate + L-glutamine + H2O [RHEA:14905]
Step 2 of 2: phosphoribosylamine--glycine ligase (EC 6.3.4.13). Genes: purD (EXE57_13945, A0A4P7GMJ3)
  5-phospho-beta-D-ribosylamine + glycine + ATP = N(1)-(5-phospho-beta-D-ribosyl)glycinamide + ADP + phosphate + H(+) [RHEA:17453]

Sub-pathway: N(2)-formyl-N(1)-(5-phospho-D-ribosyl)glycinamide from N(1)-(5-phospho-D-ribosyl)glycinamide (10-formyl THF route)
Step 1 of 1: phosphoribosylglycinamide formyltransferase 1 (EC 2.1.2.2). Genes: purN (EXE57_07300, A0A4P7GK11)
  N(1)-(5-phospho-beta-D-ribosyl)glycinamide + (6R)-10-formyltetrahydrofolate = N(2)-formyl-N(1)-(5-phospho-beta-D-ribosyl)glycinamide + (6S)-5,6,7,8-tetrahydrofolate + H(+) [RHEA:15053]

Sub-pathway: 5-amino-1-(5-phospho-D-ribosyl)imidazole from N(2)-formyl-N(1)-(5-phospho-D-ribosyl)glycinamide
Step 1 of 2: phosphoribosylformylglycinamidine synthase (EC 6.3.5.3). Genes: purL (EXE57_14020, A0A4P7GMZ0), purS (EXE57_14005, A0A4P7GN86)
  N(2)-formyl-N(1)-(5-phospho-beta-D-ribosyl)glycinamide + L-glutamine + ATP + H2O = 2-formamido-N(1)-(5-O-phospho-beta-D-ribosyl)acetamidine + L-glutamate + ADP + phosphate + H(+) [RHEA:17129]
Step 1 of 2: phosphoribosylformylglycinamidine synthase (EC 6.3.5.3); glutaminase (EC 3.5.1.2). Genes: purQ (EXE57_14010, A0A4V1BE36)
  N(2)-formyl-N(1)-(5-phospho-beta-D-ribosyl)glycinamide + L-glutamine + ATP + H2O = 2-formamido-N(1)-(5-O-phospho-beta-D-ribosyl)acetamidine + L-glutamate + ADP + phosphate + H(+) [RHEA:17129]
  L-glutamine + H2O = L-glutamate + NH4(+) [RHEA:15889]
Step 2 of 2: phosphoribosylformylglycinamidine cyclo-ligase (EC 6.3.3.1). Genes: purM (EXE57_14075, A0A4P7GN00)
  2-formamido-N(1)-(5-O-phospho-beta-D-ribosyl)acetamidine + ATP = 5-amino-1-(5-phospho-beta-D-ribosyl)imidazole + ADP + phosphate + H(+) [RHEA:23032]

Sub-pathway: 5-amino-1-(5-phospho-D-ribosyl)imidazole-4-carboxylate from 5-amino-1-(5-phospho-D-ribosyl)imidazole (N5-CAIR route)
Step 1 of 2: 5-(carboxyamino)imidazole ribonucleotide synthase (EC 6.3.4.18). Genes: purK (EXE57_06725, A0A4P7GJ54)
  5-amino-1-(5-phospho-beta-D-ribosyl)imidazole + hydrogencarbonate + ATP = 5-carboxyamino-1-(5-phospho-D-ribosyl)imidazole + ADP + phosphate + 2 H(+) [RHEA:19317]
Step 2 of 2: 5-(carboxyamino)imidazole ribonucleotide mutase (EC 5.4.99.18). Genes: purE (EXE57_06720, A0A4P7GQP5)
  5-carboxyamino-1-(5-phospho-D-ribosyl)imidazole + H(+) = 5-amino-1-(5-phospho-D-ribosyl)imidazole-4-carboxylate [RHEA:13193]

Sub-pathway: 5-amino-1-(5-phospho-D-ribosyl)imidazole-4-carboxamide from 5-amino-1-(5-phospho-D-ribosyl)imidazole-4-carboxylate
Step 1 of 2: phosphoribosylaminoimidazolesuccinocarboxamide synthase (EC 6.3.2.6). Genes: purC (EXE57_13985, A0A4P7GN73)
  5-amino-1-(5-phospho-D-ribosyl)imidazole-4-carboxylate + L-aspartate + ATP = (2S)-2-[5-amino-1-(5-phospho-beta-D-ribosyl)imidazole-4-carboxamido]succinate + ADP + phosphate + 2 H(+) [RHEA:22628]
Step 2 of 2: adenylosuccinate lyase (EC 4.3.2.2). Genes: EXE57_13950 (A0A4P7GN77)
  (2S)-2-[5-amino-1-(5-phospho-beta-D-ribosyl)imidazole-4-carboxamido]succinate = 5-amino-1-(5-phospho-beta-D-ribosyl)imidazole-4-carboxamide + fumarate [RHEA:23920]
  N(6)-(1,2-dicarboxyethyl)-AMP = fumarate + AMP [RHEA:16853]

Pathway: IMP biosynthesis via de novo pathway (purine metabolism) in Nocardioides euryhalodurans.
